Type III secretion system in Glaesserella parasuis SH0165

Genome GCF_000021885.1 (Gammaproteobacteria); 1 of 37 orthologous groups present.

- MltE, Lytic murein transglycosylase or regulatory protein (may contain LysM/invasin domain), includes type III secretion system proteins IagB/IpgF/YsaH (COG0741): HAPS_RS01800 (WP_012621695.1, 691 aa), HAPS_RS06365 (WP_015939718.1, 364 aa)
Not found in this genome: FlgN (COG3418), LcrH (COG6021), LcrQ (COG6030), SctA (COG6009), SctB (COG6010), SctD (COG6011), SctE (COG5613), SctF (COG6012), SctG (COG3126), SctI (COG6013), SctJ (COG4669), SctK (COG6014), SctL (COG1317), SctN (COG1157), SctO (COG6015), SctP (COG6016), SctQ (COG1886), SctR (COG4790), SctS (COG4794), SctT (COG4791), SctU (COG4792), SctV (COG4789), SctW (COG6017), SycN (COG6023), TyeA (COG6024), YlqH (COG2257), YopE (COG6025), YopH (COG5599), YopM (COG4886), YopP (COG6026), YopR (COG6028), YopT (COG6029), YscB (COG6020), YscE (COG6019), YscG (COG6018), YscX (COG6022)
